Pathway: Glycerophospholipid metabolism - Astur gentilis (Northern goshawk)
KEGG pathway agen00564
Organism: Astur gentilis (Northern goshawk) (Eukaryotes > Animals > Birds > Accipitriformes)
The steps and any description are KEGG's general ones. This genome's genes are matched to them by orthology.
Only part of this genome's gene assignments is listed here.
Class: Metabolism > Lipid metabolism

[Phosphatidylcholine (PC) biosynthesis, choline => PC (module M00090, complete in this genome)]
1. Choline => Choline phosphate. ATP + Choline <=> ADP + Choline phosphate (R01021, EC 2.7.1.32). Catalysed by choline/ethanolamine kinase: CHKB (126044484), CHKA (126047239).
2. Choline phosphate => CDP-choline. CTP + Choline phosphate <=> Diphosphate + CDP-choline (R01890, EC 2.7.7.15). Catalysed by choline-phosphate cytidylyltransferase: PCYT1A (126039254), PCYT1B (126053207).
3. CDP-choline => Phosphatidylcholine. CDP-choline + 1,2-Diacyl-sn-glycerol <=> CMP + Phosphatidylcholine (R01321, EC 2.7.8.2). Catalysed by diacylglycerol cholinephosphotransferase: CHPT1 (126047612); choline/ethanolamine phosphotransferase: CEPT1 (126052292).

[Phosphatidylcholine (PC) biosynthesis, PE => PC (module M00091, complete in this genome)]
1. Phosphatidylethanolamine => Phosphatidyl-N-methylethanolamine. S-Adenosyl-L-methionine + Phosphatidylethanolamine <=> S-Adenosyl-L-homocysteine + Phosphatidyl-N-methylethanolamine (R02056, EC 2.1.1.17). Catalysed by phosphatidylethanolamine/phosphatidyl-N-methylethanolamine N-methyltransferase: PEMT (126034101).
2. Phosphatidyl-N-methylethanolamine => Phosphatidyl-N-dimethylethanolamine. S-Adenosyl-L-methionine + Phosphatidyl-N-methylethanolamine <=> S-Adenosyl-L-homocysteine + Phosphatidyl-N-dimethylethanolamine (R03424, EC 2.1.1.71). Catalysed by phosphatidylethanolamine/phosphatidyl-N-methylethanolamine N-methyltransferase: PEMT.
3. Phosphatidyl-N-dimethylethanolamine => Phosphatidylcholine. S-Adenosyl-L-methionine + Phosphatidyl-N-dimethylethanolamine <=> S-Adenosyl-L-homocysteine + Phosphatidylcholine (R01320, EC 2.1.1.71). Catalysed by phosphatidylethanolamine/phosphatidyl-N-methylethanolamine N-methyltransferase: PEMT.

[Phosphatidylethanolamine (PE) biosynthesis, ethanolamine => PE (module M00092, complete in this genome)]
1. Ethanolamine => Ethanolamine phosphate. ATP + Ethanolamine <=> ADP + Ethanolamine phosphate (R01468, EC 2.7.1.82). Catalysed by ethanolamine kinase: ETNK1 (126048026), ETNK2 (126051935); choline/ethanolamine kinase: CHKB, CHKA.
2. Ethanolamine phosphate => CDP-ethanolamine. CTP + Ethanolamine phosphate <=> Diphosphate + CDP-ethanolamine (R02038, EC 2.7.7.14). Catalysed by ethanolamine-phosphate cytidylyltransferase: PCYT2 (126043675).
3. CDP-ethanolamine => Phosphatidylethanolamine. CDP-ethanolamine + 1,2-Diacyl-sn-glycerol <=> CMP + Phosphatidylethanolamine (R02057, EC 2.7.8.1). Catalysed by ethanolaminephosphotransferase: SELENOI (126046481), 126050131; choline/ethanolamine phosphotransferase: CEPT1.

[Phosphatidylethanolamine (PE) biosynthesis, PA => PS => PE (module M00093, partly present)]
1. Phosphatidate => CDP-diacylglycerol. CTP + Phosphatidate <=> Diphosphate + CDP-diacylglycerol (R01799, EC 2.7.7.41). Catalysed by phosphatidate cytidylyltransferase: CDS1 (126044873), CDS2 (126051661).
2. CDP-diacylglycerol => Phosphatidylserine. Reaction R01800.
3. Phosphatidylserine => Phosphatidylethanolamine. Phosphatidylserine <=> Phosphatidylethanolamine + CO2 (R02055, EC 4.1.1.65). Catalysed by phosphatidylserine decarboxylase: PISD (126040512).

[Further reactions]
Choline => Acetylcholine. Acetyl-CoA + Choline <=> CoA + Acetylcholine (R01023, EC 2.3.1.6). Catalysed by choline O-acetyltransferase: CHAT (126042523).
Acetylcholine => Choline. Acetylcholine + H2O <=> Choline + Acetate (R01026, EC 3.1.1.7). Catalysed by acetylcholinesterase: ACHE (126034658).
Choline phosphate => Choline. Choline phosphate + H2O <=> Choline + Orthophosphate (R06871, EC 3.1.3.75). Catalysed by phosphoethanolamine/phosphocholine phosphatase: PHOSPHO1 (126038335).
Phosphatidylcholine => Phosphatidate. Phosphatidylcholine + H2O <=> Phosphatidate + Choline (R01310, EC 3.1.4.4). Catalysed by phospholipase D1/2: PLD1 (126040001); phospholipase D3/4: PLD3 (126036175), PLD4 (126050513).
Phosphatidate => 1,2-Diacyl-sn-glycerol. Phosphatidate + H2O <=> 1,2-Diacyl-sn-glycerol + Orthophosphate (R02239, EC 3.1.3.4). Catalysed by phospholipid phosphatase: PLPP1 (126036450), PLPP2 (126041762), PLPP3 (126042391); phosphatidate phosphatase LPIN: LPIN3 (126045410), LPIN1 (126046282), LPIN2 (126046937); diacylglycerol diphosphate phosphatase / phosphatidate phosphatase: PLPP4 (126042452), PLPP5 (126051782).
1,2-Diacyl-sn-glycerol => Phosphatidate. ATP + 1,2-Diacyl-sn-glycerol <=> ADP + Phosphatidate (R02240, EC 2.7.1.107). Catalysed by diacylglycerol kinase (ATP): DGKQ (126036297), DGKB (126037671), DGKD (126039187), 126039246, DGKE (126043411), DGKH (126045132), DGKA (126046440), DGKI (126047679), DGKZ (126049287), DGKK (126050359).
Phosphatidylcholine => 1-Acyl-sn-glycero-3-phosphocholine. Phosphatidylcholine + H2O <=> 1-Acyl-sn-glycero-3-phosphocholine + Fatty acid (R01315, EC 3.1.1.4). Catalysed by secretory phospholipase A2: PLA2G10 (126034051), PROCA1 (126039638), PLA2G1B (126040221), PLA2G3 (126041108), PLA2G12B (126043120), PLA2G12A (126044708), 126045328, 126045331, 126048953; phospholipase B1, membrane-associated: PLB1 (126052689); cytosolic phospholipase A2: PLA2G4A (126042064), 126049241, 126049242, PLA2G4B (126049261), PLA2G4F (126049323), 126049324, 126049325, 126049326, 126049327, 126049517; calcium-independent phospholipase A2: PLA2G6 (126047740).
1-Acyl-sn-glycero-3-phosphocholine => Phosphatidylcholine. Acyl-CoA + 1-Acyl-sn-glycero-3-phosphocholine <=> CoA + Phosphatidylcholine (R01318, EC 2.3.1.23). Catalysed by lysophosphatidylcholine acyltransferase / lyso-PAF acetyltransferase: LPCAT2 (126040516), LPCAT1 (126051375); lysophospholipid acyltransferase 5: LPCAT3 (126049018).
Phosphatidylcholine => 1-Acyl-sn-glycero-3-phosphocholine. Phosphatidylcholine + Sterol <=> 1-Acyl-sn-glycero-3-phosphocholine + Steryl ester (R02114, EC 2.3.1.43). Catalysed by lecithin-cholesterol acyltransferase: LCAT (126041052).
1-Acyl-sn-glycero-3-phosphocholine => sn-Glycero-3-phosphocholine. 1-Acyl-sn-glycero-3-phosphocholine + H2O <=> sn-Glycero-3-phosphocholine + Fatty acid (R02746, EC 3.1.1.5). Catalysed by lysophospholipase I: LYPLA1 (126050964); lysophospholipase III: PLA2G15 (126040615); phospholipase B1, membrane-associated: PLB1; lysophospholipid hydrolase: PNPLA6 (126042434), PNPLA7 (126052065).
sn-Glycero-3-phosphocholine => sn-Glycerol 3-phosphate + Choline. sn-Glycero-3-phosphocholine + H2O <=> Choline + sn-Glycerol 3-phosphate (R01030, EC 3.1.4.2). Catalysed by glycerophosphocholine phosphodiesterase GPCPD1: GPCPD1 (126038700); glycerophosphocholine phosphodiesterase: GDPD5 (126048238).
sn-Glycerol 3-phosphate <=> Glycerone phosphate. sn-Glycerol 3-phosphate + NAD+ <=> Glycerone phosphate + NADH + H+ (R00842, EC 1.1.1.8). Catalysed by glycerol-3-phosphate dehydrogenase (NAD+): 126044681, GPD1L (126045582), GPD1 (126046296).
Glycerone phosphate => Acylglycerone phosphate. Acyl-CoA + Glycerone phosphate <=> CoA + Acylglycerone phosphate (R01013, EC 2.3.1.42). Catalysed by glyceronephosphate O-acyltransferase: GNPAT (126051767).
1-Acyl-sn-glycerol 3-phosphate => Phosphatidate. Phosphatidate + CoA <=> 1-Acyl-sn-glycerol 3-phosphate + Acyl-CoA (R02241, EC 2.3.1.51). Catalysed by lysophosphatidate acyltransferase: AGPAT1 (126034968), 126038487, 126039368, AGPAT2 (126051996); lysocardiolipin and lysophospholipid acyltransferase: LCLAT1 (126052817); lysophospholipid acyltransferase 1/2: MBOAT2 (126046410), MBOAT1 (126048608); lysophosphatidic acid acyltransferase / lysophosphatidylinositol acyltransferase: AGPAT4 (126039053), AGPAT3 (126053092); lysophosphatidiate acyltransferase: AGPAT5 (126046682).
sn-Glycerol 3-phosphate <=> Glycerone phosphate. sn-Glycerol 3-phosphate + FAD <=> Glycerone phosphate + FADH2 (R00848, EC 1.1.5.3). Catalysed by glycerol-3-phosphate dehydrogenase: GPD2 (126040359).
sn-Glycerol 3-phosphate => 1-Acyl-sn-glycerol 3-phosphate. sn-Glycerol 3-phosphate + Acyl-CoA <=> 1-Acyl-sn-glycerol 3-phosphate + CoA (R00851, EC 2.3.1.15). Catalysed by glycerol-3-phosphate O-acyltransferase 1/2: GPAM (126042750), 126051851; glycerol-3-phosphate O-acyltransferase 3/4: 126044874, 126045037, GPAT4 (126051476).
CDP-glycerol => sn-Glycerol 3-phosphate. CDP-glycerol + H2O <=> CMP + sn-Glycerol 3-phosphate (R00855, EC 3.6.1.16). Catalysed by manganese-dependent ADP-ribose/CDP-alcohol diphosphatase: ADPRM (126043993).
Phosphatidylcholine => Phosphatidylserine. Phosphatidylcholine + L-Serine <=> Phosphatidylserine + Choline (R07377). Catalysed by phosphatidylserine synthase 1: PTDSS1 (126048778).
Phosphatidylserine => 2-Acyl-sn-glycero-3-phosphoserine. Phosphatidylserine + H2O <=> 2-Acyl-sn-glycero-3-phosphoserine + Fatty acid (R04034, EC 3.1.1.111). Catalysed by phosphatidylserine sn-1 acylhydrolase: PLA1A (126049055).
2-Acyl-sn-glycero-3-phosphocholine => sn-Glycero-3-phosphocholine. 2-Acyl-sn-glycero-3-phosphocholine + H2O <=> sn-Glycero-3-phosphocholine + Fatty acid (R02747, EC 3.1.1.5). Catalysed by lysophospholipase II: LYPLA2 (126047076); phospholipase B1, membrane-associated: PLB1; lysophospholipid hydrolase: PNPLA6, PNPLA7.
Phosphatidylethanolamine => Phosphatidate. Phosphatidylethanolamine + H2O <=> Ethanolamine + Phosphatidate (R02051, EC 3.1.4.4). Catalysed by phospholipase D1/2: PLD1; phospholipase D3/4: PLD3, PLD4.
Phosphatidylethanolamine => Ethanolamine phosphate + 1,2-Diacyl-sn-glycerol. Phosphatidylethanolamine + H2O <=> 1,2-Diacyl-sn-glycerol + Ethanolamine phosphate (R02052, EC 3.1.4.62). Catalysed by sphingomyelin synthase / ceramide phosphoethanolamine synthase / phosphatidylethanolamine phospholipase C: SGMS1 (126042674), SGMS2 (126044962); ceramide phosphoethanolamine synthase / phosphatidylethanolamine phospholipase C: SAMD8 (126043152).
Ethanolamine phosphate => Acetaldehyde. Ethanolamine phosphate + H2O <=> Acetaldehyde + Ammonia + Orthophosphate (R00748, EC 4.2.3.2). Catalysed by ethanolamine-phosphate phospho-lyase: ETNPPL (126044963).
Ethanolamine phosphate => Ethanolamine. Ethanolamine phosphate + H2O <=> Ethanolamine + Orthophosphate (R06870, EC 3.1.3.75). Catalysed by phosphoethanolamine/phosphocholine phosphatase: PHOSPHO1.
Phosphatidylethanolamine => 1-Acyl-sn-glycero-3-phosphoethanolamine. Phosphatidylethanolamine + H2O <=> 1-Acyl-sn-glycero-3-phosphoethanolamine + Fatty acid (R02053, EC 3.1.1.4). Catalysed by secretory phospholipase A2: PLA2G10, PROCA1, PLA2G1B, PLA2G3, PLA2G12B, PLA2G12A, 126045328, 126045331, 126048953; phospholipase B1, membrane-associated: PLB1; cytosolic phospholipase A2: PLA2G4A, 126049241, 126049242, PLA2G4B, PLA2G4F, 126049324, 126049325, 126049326, 126049327, 126049517; calcium-independent phospholipase A2: PLA2G6.
1-Acyl-sn-glycero-3-phosphoethanolamine => sn-Glycero-3-phosphoethanolamine. 1-Acyl-sn-glycero-3-phosphoethanolamine + H2O <=> Fatty acid + sn-Glycero-3-phosphoethanolamine (R03416, EC 3.1.1.5). Catalysed by lysophospholipase I: LYPLA1; phospholipase B1, membrane-associated: PLB1; lysophospholipid hydrolase: PNPLA6, PNPLA7.
sn-Glycero-3-phosphoethanolamine => Ethanolamine + sn-Glycerol 3-phosphate. sn-Glycero-3-phosphoethanolamine + H2O <=> Ethanolamine + sn-Glycerol 3-phosphate (R01470, EC 3.1.4.2). Catalysed by glycerophosphocholine phosphodiesterase GPCPD1: GPCPD1; glycerophosphocholine phosphodiesterase: GDPD5.
1-Acyl-sn-glycero-3-phosphoethanolamine => Phosphatidylethanolamine. Phosphatidylethanolamine + CoA <=> 1-Acyl-sn-glycero-3-phosphoethanolamine + Acyl-CoA (R04480, EC 2.3.1.23). Catalysed by lysophospholipid acyltransferase 5: LPCAT3; lysophospholipid acyltransferase 1/2: MBOAT2, MBOAT1.
2-Acyl-sn-glycero-3-phosphoethanolamine => sn-Glycero-3-phosphoethanolamine. 2-Acyl-sn-glycero-3-phosphoethanolamine + H2O <=> Fatty acid + sn-Glycero-3-phosphoethanolamine (R03417, EC 3.1.1.5). Catalysed by lysophospholipase II: LYPLA2; phospholipase B1, membrane-associated: PLB1; lysophospholipid hydrolase: PNPLA6, PNPLA7.
Phosphatidylethanolamine => Phosphatidylserine. Phosphatidylethanolamine + L-Serine <=> Phosphatidylserine + Ethanolamine (R07376, EC 2.7.8.29). Catalysed by phosphatidylserine synthase 2: PTDSS2 (126046997).
CDP-diacylglycerol => Phosphatidylglycerophosphate. CDP-diacylglycerol + sn-Glycerol 3-phosphate <=> CMP + Phosphatidylglycerophosphate (R01801, EC 2.7.8.5). Catalysed by CDP-diacylglycerol---glycerol-3-phosphate 3-phosphatidyltransferase: PGS1 (126043444).
CDP-diacylglycerol + Phosphatidylglycerol => Cardiolipin. Phosphatidylglycerol + CDP-diacylglycerol <=> Cardiolipin + CMP (R02030, EC 2.7.8.41). Catalysed by cardiolipin synthase (CMP-forming): CRLS1 (126038710).
Monolysocardiolipin => Cardiolipin. Acyl-CoA + Monolysocardiolipin <=> CoA + Cardiolipin (R09037, EC 2.3.1.-). Catalysed by lysocardiolipin and lysophospholipid acyltransferase: LCLAT1.
CDP-diacylglycerol => 1-Phosphatidyl-D-myo-inositol. CDP-diacylglycerol + myo-Inositol <=> CMP + 1-Phosphatidyl-D-myo-inositol (R01802, EC 2.7.8.11). Catalysed by CDP-diacylglycerol--inositol 3-phosphatidyltransferase: CDIPT (126036729).
1-Acylglycerophosphoinositol => 1-Phosphatidyl-D-myo-inositol. Acyl-CoA + 1-Acylglycerophosphoinositol <=> CoA + 1-Phosphatidyl-D-myo-inositol (R09034, EC 2.3.1.-). Catalysed by lysocardiolipin and lysophospholipid acyltransferase: LCLAT1; lysophosphatidic acid acyltransferase / lysophosphatidylinositol acyltransferase: AGPAT4, AGPAT3.
1-Acyl-sn-glycero-3-phosphoserine => Phosphatidylserine. Acyl-CoA + 1-Acyl-sn-glycero-3-phosphoserine <=> CoA + Phosphatidylserine (R09035, EC 2.3.1.-). Catalysed by lysophospholipid acyltransferase 5: LPCAT3; lysophospholipid acyltransferase 1/2: MBOAT2, MBOAT1.
1-Acyl-sn-glycero-3-phosphoglycerol => Phosphatidylglycerol. Acyl-CoA + 1-Acyl-sn-glycero-3-phosphoglycerol <=> CoA + Phosphatidylglycerol (R09036, EC 2.3.1.-). Catalysed by lysophosphatidylcholine acyltransferase / lyso-PAF acetyltransferase: LPCAT2, LPCAT1; lysocardiolipin and lysophospholipid acyltransferase: LCLAT1; lysophosphatidylglycerol acyltransferase 1: LPGAT1 (126052602).

[Modules complete in this genome]
Phosphatidylcholine (PC) biosynthesis, choline => PC (M00090)
Phosphatidylcholine (PC) biosynthesis, PE => PC (M00091)
Phosphatidylethanolamine (PE) biosynthesis, ethanolamine => PE (M00092)
